MapMan bin: Protein translocation > chloroplast > inner envelope Sec2 post-import insertion system
Species: Triticum aestivum
Database: MapMan bin assignment (PLAZA 5.0)
Identifier: 23.1.4
Parent bin: Protein translocation > chloroplast
Child terms with annotated genes: Protein translocation > chloroplast > inner envelope Sec2 post-import insertion system > component SecA2 (3); Protein translocation > chloroplast > inner envelope Sec2 post-import insertion system > component SecY2 (3); Protein translocation > chloroplast > inner envelope Sec2 post-import insertion system > component SecE2 (3)

Protein translocation > chloroplast > inner envelope Sec2 post-import insertion system > component SecA2 (3):
LOC123086652, LOC123091319, LOC123096294

Protein translocation > chloroplast > inner envelope Sec2 post-import insertion system > component SecY2 (3):
LOC123054821, LOC123131848, LOC123181926

Protein translocation > chloroplast > inner envelope Sec2 post-import insertion system > component SecE2 (3):
- LOC123112160 (uncharacterized LOC123112160)
- LOC123121701 (uncharacterized LOC123121701)
- LOC123103930 (uncharacterized LOC123103930)
